One subsystem of Gut microbiome atlas model msp_1305, a genome-scale metabolic model of unclassified Lachnoclostridium (metagenomic species pangenome msp_1305): 4 reactions.
The model file names no subsystems; reactions are grouped by the subsystem or pathway that their identifiers have in BiGG, VMH, KEGG or MetaCyc, so a group may be only a fragment of its pathway.

reaction | equation | compartment | EC | gene rule | PMID
Taurocholate amidohydrolase | H2O + Taurocholate <-> Taurine + Cholate | cytosol | 3.5.1.24 | - | -
chenodeoxycholoyltaurine amidohydrolase | H2O + Taurochenodeoxycholate <-> Taurine + Chenodiol | cytosol | 3.5.1.24, 3.5.1.74 | - | -
Glycochenodeoxycholate amidohydrolase | H2O + Glycochenodeoxycholate <-> Glycine + Chenodiol | cytosol | 3.5.1.24 | - | -
Glycocholate amidohydrolase | H2O + Glycocholate <-> Glycine + Cholate | cytosol | 3.5.1.24 | - | -

Subsystem: Primary bile acid biosynthesis